A KEGG organism pathway
Organism: Glutamicibacter mysorens (Prokaryotes > Bacteria > Actinomycetota > Glutamicibacter)
Genes are placed on KEGG's reference pathway by orthology. The organism may not use every step.

[Reactions]
* 1D-myo-Inositol 3-phosphate => myo-Inositol. 1D-myo-Inositol 3-phosphate + H2O <=> myo-Inositol + Orthophosphate (R01187, EC 3.1.3.25). Catalysed by myo-inositol-1(or 4)-monophosphatase: XH9_04375, XH9_05755.
* Inositol 1-phosphate => myo-Inositol. Inositol 1-phosphate + H2O <=> myo-Inositol + Orthophosphate (R01185, EC 3.1.3.25). Catalysed by myo-inositol-1(or 4)-monophosphatase: XH9_04375, XH9_05755.
* 3-Oxopropanoate => Acetyl-CoA. 3-Oxopropanoate + CoA + NAD+ <=> Acetyl-CoA + CO2 + NADH + H+ (R00705, EC 1.2.1.18, 1.2.1.27). Catalysed by malonate-semialdehyde dehydrogenase (acetylating) / methylmalonate-semialdehyde dehydrogenase: XH9_12700.
* 3-Oxopropanoate => Acetyl-CoA. 3-Oxopropanoate + CoA + NADP+ <=> Acetyl-CoA + CO2 + NADPH + H+ (R00706, EC 1.2.1.18). Catalysed by malonate-semialdehyde dehydrogenase (acetylating) / methylmalonate-semialdehyde dehydrogenase: XH9_12700.
* Glycerone phosphate => D-Glyceraldehyde 3-phosphate. D-Glyceraldehyde 3-phosphate <=> Glycerone phosphate (R01015, EC 5.3.1.1). Catalysed by triosephosphate isomerase (TIM): tpiA (XH9_15940).
* myo-Inositol 4-phosphate => myo-Inositol. myo-Inositol 4-phosphate + H2O <=> myo-Inositol + Orthophosphate (R01186, EC 3.1.3.25). Catalysed by myo-inositol-1(or 4)-monophosphatase: XH9_04375, XH9_05755.
* D-Glucose 6-phosphate <=> 1D-myo-Inositol 3-phosphate (R07324, EC 5.5.1.4). Catalysed by myo-inositol-1-phosphate synthase: XH9_08600.

Name of this pathway: Inositol phosphate metabolism - Glutamicibacter mysorens
KEGG pathway gmy00562
Class: Metabolism > Carbohydrate metabolism
